Cell division
Marchantia polymorpha, MapMan bin assignment (MapMan store resource 538)

Identifier: 13
Child terms with annotated genes: Cell division > DNA replication (87); Cell division > cell cycle organisation (96); Cell division > meiotic recombination (57); Cell division > cytokinesis (36); Cell division > plastid division (32); Cell division > mitochondrion/peroxisome binary fission (9); Cell division > peroxisome de novo formation (3); Cell division > asymmetric cell division (3); Cell division > endoreduplication (2)

Cell division > DNA replication (87):
mapoly0001s0105, mapoly0001s0155, mapoly0001s0197, mapoly0001s0398, mapoly0002s0066, mapoly0002s0230, mapoly0003s0120, mapoly0003s0305, mapoly0006s0052, mapoly0006s0287, mapoly0006s0290, mapoly0006s0301, mapoly0006s0306, mapoly0007s0014, mapoly0007s0033, mapoly0007s0049, mapoly0007s0156, mapoly0007s0227, mapoly0008s0016, mapoly0008s0091, mapoly0008s0246, mapoly0009s0015, mapoly0010s0152, mapoly0010s0185, mapoly0011s0137,
mapoly0013s0016, mapoly0014s0096, mapoly0016s0108, mapoly0024s0015, mapoly0024s0100, mapoly0025s0095, mapoly0027s0128, mapoly0029s0136, mapoly0030s0020, mapoly0030s0061, mapoly0031s0066, mapoly0033s0129, mapoly0034s0059, mapoly0035s0044, mapoly0035s0099, mapoly0037s0034, mapoly0037s0065, mapoly0038s0065, mapoly0039s0092, mapoly0039s0093, mapoly0039s0120, mapoly0041s0101, mapoly0041s0121, mapoly0042s0007, mapoly0043s0095,
mapoly0045s0042, mapoly0047s0103, mapoly0047s0105, mapoly0049s0079, mapoly0050s0134, mapoly0051s0085, mapoly0053s0030, mapoly0061s0010, mapoly0064s0018, mapoly0064s0021, mapoly0064s0110, mapoly0067s0046, mapoly0068s0001, mapoly0074s0003, mapoly0075s0022, mapoly0075s0032, mapoly0077s0052, mapoly0080s0056, mapoly0080s0095, mapoly0083s0081, mapoly0084s0085, mapoly0086s0078, mapoly0087s0021, mapoly0088s0010, mapoly0095s0052,
mapoly0105s0006, mapoly0106s0035, mapoly0109s0044, mapoly0119s0016, mapoly0125s0021, mapoly0132s0028, mapoly0140s0032, mapoly0166s0018, mapoly0167s0020, mapoly0170s0033, mapoly0177s0008, mapoly0206s0003

Cell division > cell cycle organisation (96):
mapoly0001s0011, mapoly0001s0195, mapoly0002s0133, mapoly0002s0169, mapoly0003s0303, mapoly0004s0096, mapoly0004s0286, mapoly0004s0300, mapoly0005s0010, mapoly0005s0080, mapoly0005s0164, mapoly0005s0174, mapoly0007s0003, mapoly0007s0027, mapoly0007s0068, mapoly0007s0100, mapoly0007s0132, mapoly0007s0190, mapoly0008s0161, mapoly0009s0056, mapoly0011s0050, mapoly0013s0145, mapoly0014s0099, mapoly0014s0217, mapoly0016s0083,
mapoly0019s0178, mapoly0020s0135, mapoly0020s0144, mapoly0022s0167, mapoly0024s0107, mapoly0025s0128, mapoly0027s0147, mapoly0027s0185, mapoly0028s0092, mapoly0029s0026, mapoly0029s0121, mapoly0030s0056, mapoly0031s0083, mapoly0032s0004, mapoly0032s0119, mapoly0033s0057, mapoly0033s0088, mapoly0034s0011, mapoly0034s0031, mapoly0036s0107, mapoly0036s0153, mapoly0037s0071, mapoly0038s0096, mapoly0038s0098, mapoly0038s0109,
mapoly0041s0038, mapoly0042s0023, mapoly0042s0088, mapoly0044s0071, mapoly0045s0033, mapoly0048s0068, mapoly0048s0100, mapoly0050s0010, mapoly0051s0086, mapoly0055s0063, mapoly0055s0064, mapoly0057s0113, mapoly0059s0009, mapoly0061s0132, mapoly0063s0076, mapoly0070s0074, mapoly0073s0027, mapoly0073s0077, mapoly0074s0020, mapoly0076s0033, mapoly0076s0066, mapoly0087s0011, mapoly0089s0012, mapoly0089s0046, mapoly0091s0003,
mapoly0097s0029, mapoly0098s0043, mapoly0100s0039, mapoly0106s0034, mapoly0107s0024, mapoly0109s0047, mapoly0113s0037, mapoly0118s0005, mapoly0120s0051, mapoly0122s0055, mapoly0124s0024, mapoly0129s0030, mapoly0131s0020, mapoly0137s0008, mapoly0138s0006, mapoly0145s0019, mapoly0159s0029, mapoly0189s0011, mapoly0198s0008, mapoly0199s0006, mapoly0251s0001

Cell division > meiotic recombination (57):
- mapoly0088s0064
- mapoly0042s0011
- mapoly0061s0085
- mapoly0039s0109
- mapoly0195s0003
- mapoly0019s0059
- mapoly0009s0225
- mapoly0166s0018
- mapoly0086s0067
- mapoly0041s0060
- mapoly0143s0029
- mapoly0055s0066
- mapoly0022s0105
- mapoly0084s0055
- mapoly0125s0021
- mapoly0035s0108
- mapoly0005s0161
- mapoly0068s0032
- mapoly0110s0049
- mapoly0040s0123
- mapoly0021s0152
- mapoly0080s0074
- mapoly0039s0094
- mapoly0166s0013
- mapoly0072s0044
- mapoly0114s0015
- mapoly0070s0053
- mapoly0001s0378
- mapoly0045s0096
- mapoly0103s0052
- mapoly0103s0050
- mapoly0063s0089
- mapoly0015s0151
- mapoly0068s0104
- mapoly0032s0035
- mapoly0001s0472
- mapoly0013s0016
- mapoly0030s0084
- mapoly0001s0083
- mapoly0013s0041
- mapoly0003s0194
- mapoly0016s0182
- mapoly0109s0044
- mapoly0109s0028
- mapoly0002s0121
- mapoly0084s0069
- mapoly0006s0222
- mapoly0113s0011
- mapoly0023s0117
- mapoly0108s0001
- mapoly0147s0014
- mapoly0005s0042
- mapoly0027s0186
- mapoly0013s0198
- mapoly0001s0167
- mapoly0056s0109
- mapoly0001s0250

Cell division > cytokinesis (36):
- mapoly0001s0030
- mapoly0001s0062
- mapoly0003s0063
- mapoly0006s0181
- mapoly0007s0134
- mapoly0008s0223
- mapoly0009s0135
- mapoly0014s0021
- mapoly0014s0125
- mapoly0015s0047
- mapoly0015s0179
- mapoly0023s0021
- mapoly0023s0068
- mapoly0029s0045
- mapoly0030s0095
- mapoly0035s0106
- mapoly0035s0147
- mapoly0051s0002
- mapoly0053s0089
- mapoly0056s0041
- mapoly0064s0049
- mapoly0066s0036
- mapoly0066s0078
- mapoly0072s0051
- mapoly0073s0021
- mapoly0081s0060
- mapoly0091s0015
- mapoly0099s0021
- mapoly0102s0001
- mapoly0107s0027
- mapoly0116s0028
- mapoly0121s0003
- mapoly0121s0015
- mapoly0132s0051
- mapoly0153s0041
- mapoly0179s0016

Cell division > plastid division (32):
mapoly0001s0010, mapoly0001s0328, mapoly0001s0484, mapoly0002s0145, mapoly0002s0267, mapoly0010s0156, mapoly0014s0012, mapoly0014s0018, mapoly0021s0017, mapoly0022s0159, mapoly0029s0085, mapoly0031s0147, mapoly0032s0102, mapoly0040s0082, mapoly0042s0122, mapoly0048s0025, mapoly0050s0087, mapoly0052s0014, mapoly0058s0047, mapoly0058s0048, mapoly0064s0104, mapoly0079s0059, mapoly0081s0037, mapoly0082s0057, mapoly0091s0082,
mapoly0098s0038, mapoly0099s0027, mapoly0099s0038, mapoly0106s0042, mapoly0136s0003, mapoly0186s0009, mapoly0266s0003

Cell division > mitochondrion/peroxisome binary fission (9):
mapoly0002s0024, mapoly0002s0207, mapoly0012s0048, mapoly0038s0050, mapoly0060s0041, mapoly0067s0089, mapoly0069s0084, mapoly0089s0014, mapoly0147s0019

Cell division > peroxisome de novo formation (3):
- mapoly0003s0191
- mapoly0047s0037
- mapoly0045s0092

Cell division > asymmetric cell division (3):
mapoly0018s0002 mapoly0061s0066 mapolyy_b0007

Cell division > endoreduplication (2):
mapoly0042s0060, mapoly0114s0011
